One subsystem of EMBL GEMs Domibacillus aminovorans DSM 4337, a genome-scale metabolic model of Domibacillus aminovorans DSM 4337: 11 reactions and 16 genes.
The model file names no subsystems; reactions are grouped by the subsystem or pathway that their identifiers have in BiGG, VMH, KEGG or MetaCyc, so a group may be only a fragment of its pathway.

1. Oxoglutarate dehydrogenase (dihydrolipoamide S-succinyltransferase), EC 2.3.1.61
   CoA + S Succinyldihydrolipoamide -> Succinyl-CoA + Dihydrolipoamide  (cytosol)
   Genes: WP_063975638.1

2. Succinyl-CoA synthetase (ADP-forming), EC 6.2.1.5
   ATP + CoA + Succinate <-> ADP + Phosphate + Succinyl-CoA  (cytosol)
   Genes: WP_018392333.1 and WP_063975327.1

3. Fumarase, EC 4.2.1.2
   Fumarate + H2O <-> L-Malate  (cytosol)
   Genes: WP_018395671.1 or WP_063974341.1

4. Malate dehydrogenase, EC 1.1.1.37
   L-Malate + NAD+ <-> H+ + NADH + Oxaloacetate  (cytosol)
   Genes: WP_018394140.1

5. Citrate synthase, EC 2.3.3.3
   Acetyl-CoA + H2O + Oxaloacetate -> Citrate + CoA + H+  (cytosol)
   Genes: WP_063974988.1

6. Aconitase, EC 4.2.1.3
   Citrate <-> Isocitrate  (cytosol)
   Genes: WP_063974774.1

7. Isocitrate dehydrogenase (NADP), EC 1.1.1.42
   Isocitrate + NADP+ <-> 2-Oxoglutarate + CO2 + NADPH  (cytosol)
   Genes: WP_018394141.1

8. 2-Oxogluterate dehydrogenase, EC 2.3.1.61
   2-Oxoglutarate + CoA + NAD+ -> CO2 + NADH + Succinyl-CoA  (cytosol)
   Genes: WP_018392215.1 and WP_063975638.1 and WP_063975639.1

9. 2 oxoglutarate decarboxylase, EC 4.1.1.71
   2-Oxoglutarate + H+ -> CO2 + Succinic semialdehyde  (cytosol)
   Genes: WP_018394221.1

10. Malate dehydrogenase (ubiquinone 8 as acceptor)
   L-Malate + Ubiquinone-8 -> Oxaloacetate + Ubiquinol-8  (cytosol)
   Genes: WP_018395476.1

11. Succinate dehydrogenase, EC 1.3.5.1
   FADH2 + Fumarate -> FAD + Succinate  (cytosol)
   Genes: WP_018394102.1 and WP_018394103.1 and WP_018394104.1

Subsystem: Citric Acid Cycle